1-deoxy-D-xylulose 5-phosphate biosynthesis in Algorimicrobium echini

Class: Metabolic intermediate biosynthesis. Proteins placed by automatic annotation (unreviewed entries).

Sub-pathway: 1-deoxy-D-xylulose 5-phosphate from D-glyceraldehyde 3-phosphate and pyruvate
Step 1 of 1: 1-deoxy-D-xylulose-5-phosphate synthase (EC 2.2.1.7). Genes: dxs (SAMN04487989_101967, A0A1I4ZP23)
  D-glyceraldehyde 3-phosphate + pyruvate + H(+) = 1-deoxy-D-xylulose 5-phosphate + CO2 [RHEA:12605]
